Thiamine diphosphate biosynthesis in Endozoicomonas montiporae

Class: Cofactor biosynthesis. Proteins placed by automatic annotation (unreviewed entries).

Sub-pathway: 4-methyl-5-(2-phosphoethyl)-thiazole from 5-(2-hydroxyethyl)-4-methylthiazole
Step 1 of 1: hydroxyethylthiazole kinase (EC 2.7.1.50). Genes: thiM (GZ77_16260, A0A081N5U8)
  5-(2-hydroxyethyl)-4-methylthiazole + ATP = 4-methyl-5-(2-phosphooxyethyl)-thiazole + ADP + H(+) [RHEA:24212]

Sub-pathway: thiamine phosphate from 4-amino-2-methyl-5-diphosphomethylpyrimidine and 4-methyl-5-(2-phosphoethyl)-thiazole
Step 1 of 1: thiamine phosphate synthase (EC 2.5.1.3). Genes: thiE (GZ77_21630, A0A081N3J8)
  4-methyl-5-(2-phosphooxyethyl)-thiazole + 4-amino-2-methyl-5-(diphosphooxymethyl)pyrimidine + H(+) = thiamine phosphate + diphosphate [RHEA:22328]
  2-(2-carboxy-4-methylthiazol-5-yl)ethyl phosphate + 4-amino-2-methyl-5-(diphosphooxymethyl)pyrimidine + 2 H(+) = thiamine phosphate + CO2 + diphosphate [RHEA:47848]
  2-[(2R,5Z)-2-carboxy-4-methylthiazol-5(2H)-ylidene]ethyl phosphate + 4-amino-2-methyl-5-(diphosphooxymethyl)pyrimidine + 2 H(+) = thiamine phosphate + CO2 + diphosphate [RHEA:47844]

Sub-pathway: thiamine diphosphate from thiamine phosphate
Step 1 of 1: thiamine-phosphate kinase (EC 2.7.4.16). Genes: thiL (GZ77_21510, A0A081N3H7)
  thiamine phosphate + ATP = thiamine diphosphate + ADP [RHEA:15913]

Not placed at a step:
Member: tRNA uracil 4-sulfurtransferase (EC 2.8.1.4). Genes: thiI (GZ77_18945, A0A081N2B1)
  [ThiI sulfur-carrier protein]-S-sulfanyl-L-cysteine + a uridine in tRNA + 2 reduced [2Fe-2S]-[ferredoxin] + ATP + H(+) = [ThiI sulfur-carrier protein]-L-cysteine + a 4-thiouridine in tRNA + 2 oxidized [2Fe-2S]-[ferredoxin] + AMP + diphosphate [RHEA:24176]
  [ThiS sulfur-carrier protein]-C-terminal Gly-Gly-AMP + S-sulfanyl-L-cysteinyl-[cysteine desulfurase] + AH2 = [ThiS sulfur-carrier protein]-C-terminal-Gly-aminoethanethioate + L-cysteinyl-[cysteine desulfurase] + A + AMP + 2 H(+) [RHEA:43340]
Member: thiazole synthase (EC 2.8.1.10). Genes: thiG (GZ77_15875, A0A081N5P3)
  [ThiS sulfur-carrier protein]-C-terminal-Gly-aminoethanethioate + 2-iminoacetate + 1-deoxy-D-xylulose 5-phosphate = [ThiS sulfur-carrier protein]-C-terminal Gly-Gly + 2-[(2R,5Z)-2-carboxy-4-methylthiazol-5(2H)-ylidene]ethyl phosphate + 2 H2O + H(+) [RHEA:26297]
Member: aminopyrimidine aminohydrolase (EC 3.5.99.2). Genes: GZ77_18320 (A0A081N204)
  4-amino-5-aminomethyl-2-methylpyrimidine + H2O = 4-amino-5-hydroxymethyl-2-methylpyrimidine + NH4(+) [RHEA:31799]
  thiamine + H2O = 5-(2-hydroxyethyl)-4-methylthiazole + 4-amino-5-hydroxymethyl-2-methylpyrimidine + H(+) [RHEA:17509]
Other members. Genes: GZ77_18470 (A0A081N230)
